# Peptidoglycan biosynthesis - Cutibacterium equinum
KEGG pathway cequ00550
Organism: Cutibacterium equinum (Prokaryotes > Bacteria > Actinomycetota > Cutibacterium)
The steps and any description are KEGG's general ones. This genome's genes are matched to them by orthology.
Class: Metabolism > Glycan biosynthesis and metabolism

## Reactions
- UDP-N-acetyl-alpha-D-glucosamine => UDP-N-acetyl-3-(1-carboxyvinyl)-D-glucosamine. Phosphoenolpyruvate + UDP-N-acetyl-alpha-D-glucosamine <=> UDP-N-acetyl-3-(1-carboxyvinyl)-D-glucosamine + Orthophosphate (R00660, EC 2.5.1.7). Catalysed by UDP-N-acetylglucosamine 1-carboxyvinyltransferase: O6R08_05495.
- UDP-N-acetyl-3-(1-carboxyvinyl)-D-glucosamine => UDP-N-acetylmuramate. UDP-N-acetylmuramate + NAD+ <=> UDP-N-acetyl-3-(1-carboxyvinyl)-D-glucosamine + NADH + H+ (R03191, EC 1.3.1.98). Catalysed by UDP-N-acetylmuramate dehydrogenase: O6R08_08655.
- UDP-N-acetylmuramate => UDP-N-acetylmuramoyl-L-alanine. ATP + UDP-N-acetylmuramate + L-Alanine <=> ADP + Orthophosphate + UDP-N-acetylmuramoyl-L-alanine (R03193, EC 6.3.2.8). Catalysed by UDP-N-acetylmuramate--alanine ligase: murC (O6R08_03500).
- UDP-N-acetylmuramoyl-L-alanine => UDP-N-acetylmuramoyl-L-alanyl-D-glutamate. ATP + UDP-N-acetylmuramoyl-L-alanine + D-Glutamate <=> ADP + Orthophosphate + UDP-N-acetylmuramoyl-L-alanyl-D-glutamate (R02783, EC 6.3.2.9). Catalysed by UDP-N-acetylmuramoylalanine--D-glutamate ligase: murD (O6R08_03485).
- UDP-N-acetylmuramoyl-L-alanyl-gamma-D-glutamyl-L-lysine + D-Alanyl-D-alanine => UDPMurNAc(oyl-L-Ala-D-gamma-Glu-L-Lys-D-Ala-D-Ala). ATP + UDP-N-acetylmuramoyl-L-alanyl-gamma-D-glutamyl-L-lysine + D-Alanyl-D-alanine <=> ADP + Orthophosphate + UDPMurNAc(oyl-L-Ala-D-gamma-Glu-L-Lys-D-Ala-D-Ala) (R04573, EC 6.3.2.10). Catalysed by UDP-N-acetylmuramoyl-tripeptide--D-alanyl-D-alanine ligase: O6R08_03475.
- UDPMurNAc(oyl-L-Ala-D-gamma-Glu-L-Lys-D-Ala-D-Ala) + di-trans,poly-cis-Undecaprenyl phosphate => MurAc(oyl-L-Ala-D-gamma-Glu-L-Lys-D-Ala-D-Ala)-diphospho-undecaprenol. UDPMurNAc(oyl-L-Ala-D-gamma-Glu-L-Lys-D-Ala-D-Ala) + di-trans,poly-cis-Undecaprenyl phosphate <=> UMP + MurAc(oyl-L-Ala-D-gamma-Glu-L-Lys-D-Ala-D-Ala)-diphospho-undecaprenol (R05629, EC 2.7.8.13). Catalysed by phospho-N-acetylmuramoyl-pentapeptide-transferase: mraY (O6R08_03480).
- MurAc(oyl-L-Ala-D-gamma-Glu-L-Lys-D-Ala-D-Ala)-diphospho-undecaprenol => Undecaprenyl-diphospho-N-acetylmuramoyl-(N-acetylglucosamine)-L-alanyl-gamma-D-glutamyl-L-lysyl-D-alanyl-D-alanine. MurAc(oyl-L-Ala-D-gamma-Glu-L-Lys-D-Ala-D-Ala)-diphospho-undecaprenol + UDP-N-acetyl-alpha-D-glucosamine <=> Undecaprenyl-diphospho-N-acetylmuramoyl-(N-acetylglucosamine)-L-alanyl-gamma-D-glutamyl-L-lysyl-D-alanyl-D-alanine + UDP (R05662, EC 2.4.1.227). Catalysed by UDP-N-acetylglucosamine--N-acetylmuramyl-(pentapeptide) pyrophosphoryl-undecaprenol N-acetylglucosamine transferase: murG (O6R08_03495).
- Undecaprenyl-diphospho-N-acetylmuramoyl-(N-acetylglucosamine)-L-alanyl-gamma-D-glutamyl-L-lysyl-D-alanyl-D-alanine => Undecaprenyl-diphospho-N-acetylmuramoyl-(N-acetylglucosamine)-L-alanyl-D-isoglutaminyl-L-lysyl-D-alanyl-D-alanine. ATP + Undecaprenyl-diphospho-N-acetylmuramoyl-(N-acetylglucosamine)-L-alanyl-gamma-D-glutamyl-L-lysyl-D-alanyl-D-alanine + Ammonia <=> ADP + Orthophosphate + Undecaprenyl-diphospho-N-acetylmuramoyl-(N-acetylglucosamine)-L-alanyl-D-isoglutaminyl-L-lysyl-D-alanyl-D-alanine (R05030, EC 6.3.5.13). Catalysed by lipid II isoglutaminyl synthase (glutamine-hydrolysing): O6R08_07485; lipid II isoglutaminyl synthase (glutamine-hydrolysing): O6R08_07480.
- UDP-N-acetylmuramoyl-L-alanyl-D-glutamate => UDP-N-acetylmuramoyl-L-alanyl-gamma-D-glutamyl-meso-2,6-diaminopimelate. ATP + UDP-N-acetylmuramoyl-L-alanyl-D-glutamate + meso-2,6-Diaminoheptanedioate <=> ADP + Orthophosphate + UDP-N-acetylmuramoyl-L-alanyl-gamma-D-glutamyl-meso-2,6-diaminopimelate (R02788, EC 6.3.2.13). Catalysed by UDP-N-acetylmuramoyl-L-alanyl-D-glutamate--2,6-diaminopimelate ligase: O6R08_03470.
- UDP-N-acetylmuramoyl-L-alanyl-gamma-D-glutamyl-meso-2,6-diaminopimelate + D-Alanyl-D-alanine => UDP-N-acetylmuramoyl-L-alanyl-D-glutamyl-6-carboxy-L-lysyl-D-alanyl-D-alanine. ATP + UDP-N-acetylmuramoyl-L-alanyl-gamma-D-glutamyl-meso-2,6-diaminopimelate + D-Alanyl-D-alanine <=> ADP + Orthophosphate + UDP-N-acetylmuramoyl-L-alanyl-D-glutamyl-6-carboxy-L-lysyl-D-alanyl-D-alanine (R04617, EC 6.3.2.10). Catalysed by UDP-N-acetylmuramoyl-tripeptide--D-alanyl-D-alanine ligase: O6R08_03475.
- UDP-N-acetylmuramoyl-L-alanyl-D-glutamyl-6-carboxy-L-lysyl-D-alanyl-D-alanine + di-trans,poly-cis-Undecaprenyl phosphate => Undecaprenyl-diphospho-N-acetylmuramoyl-L-alanyl-D-glutamyl-meso-2,6-diaminopimeloyl-D-alanyl-D-alanine. UDP-N-acetylmuramoyl-L-alanyl-D-glutamyl-6-carboxy-L-lysyl-D-alanyl-D-alanine + di-trans,poly-cis-Undecaprenyl phosphate <=> UMP + Undecaprenyl-diphospho-N-acetylmuramoyl-L-alanyl-D-glutamyl-meso-2,6-diaminopimeloyl-D-alanyl-D-alanine (R05630, EC 2.7.8.13). Catalysed by phospho-N-acetylmuramoyl-pentapeptide-transferase: mraY.
- Undecaprenyl-diphospho-N-acetylmuramoyl-L-alanyl-D-glutamyl-meso-2,6-diaminopimeloyl-D-alanyl-D-alanine => Undecaprenyl-diphospho-N-acetylmuramoyl-(N-acetylglucosamine)-L-alanyl-D-glutamyl-meso-2,6-diaminopimeloyl-D-alanyl-D-alanine. Undecaprenyl-diphospho-N-acetylmuramoyl-L-alanyl-D-glutamyl-meso-2,6-diaminopimeloyl-D-alanyl-D-alanine + UDP-N-acetyl-alpha-D-glucosamine <=> Undecaprenyl-diphospho-N-acetylmuramoyl-(N-acetylglucosamine)-L-alanyl-D-glutamyl-meso-2,6-diaminopimeloyl-D-alanyl-D-alanine + UDP (R05032, EC 2.4.1.227). Catalysed by UDP-N-acetylglucosamine--N-acetylmuramyl-(pentapeptide) pyrophosphoryl-undecaprenol N-acetylglucosamine transferase: murG.
- UDP-N-acetyl-3-(1-carboxyvinyl)-D-glucosamine => UDP-N-acetylmuramate. UDP-N-acetylmuramate + NADP+ <=> UDP-N-acetyl-3-(1-carboxyvinyl)-D-glucosamine + NADPH + H+ (R03192, EC 1.3.1.98). Catalysed by UDP-N-acetylmuramate dehydrogenase: O6R08_08655.
- D-Alanine <=> D-Alanyl-D-alanine. ATP + 2 D-Alanine <=> ADP + Orthophosphate + D-Alanyl-D-alanine (R01150, EC 6.3.2.4). Catalysed by D-alanine-D-alanine ligase: O6R08_06110, O6R08_11145.
- di-trans,poly-cis-Undecaprenyl diphosphate => di-trans,poly-cis-Undecaprenyl phosphate. di-trans,poly-cis-Undecaprenyl diphosphate + H2O <=> di-trans,poly-cis-Undecaprenyl phosphate + Orthophosphate (R05627, EC 3.6.1.27). Catalysed by undecaprenyl-diphosphatase: O6R08_10605.

## Other genes on the map
- O6R08_03465: penicillin-binding protein 2 [K03587; EC 3.4.16.4]
- O6R08_00645: penicillin-binding transpeptidase domain-containing protein [K05364]
- dacB (O6R08_01170): D-alanyl-D-alanine carboxypeptidase/D-alanyl-D-alanine-endopeptidase [K07259; EC 3.4.16.4, 3.4.21.-]
